Phospholipid metabolism in Prosthecobacter dejongeii

Class: Lipid metabolism. Proteins placed by automatic annotation (unreviewed entries).

Member: acyl phosphate:glycerol-3-phosphate acyltransferase (EC 2.3.1.275). Genes: plsY (HNQ64_003702, A0A7W7YNG8)
  an acyl phosphate + sn-glycerol 3-phosphate = a 1-acyl-sn-glycero-3-phosphate + phosphate [RHEA:34075]
Member: phosphate acyltransferase (EC 2.3.1.274). Genes: plsX (HNQ64_004622, A0A7W8DS71)
  a fatty acyl-[ACP] + phosphate = an acyl phosphate + holo-[ACP] [RHEA:42292]
